Purine and Pyrimidine Biosynthesis in Thermobifida cellulosilytica TB100
Subsystem of EMBL GEMs Thermobifida cellulosilytica TB100, a genome-scale metabolic model of Thermobifida cellulosilytica TB100. It holds 20 reactions and 25 genes.
The model file names no subsystems; reactions are grouped by the subsystem or pathway that their identifiers have in BiGG, VMH, KEGG or MetaCyc, so a group may be only a fragment of its pathway.

1. Adenylosuccinate synthase, EC 6.3.4.4
   L-Aspartate + GTP + IMP => N6-(1,2-Dicarboxyethyl)-AMP + GDP + 2 H+ + Phosphate  (cytosol)
   Genes: WP_068756130.1

2. Adenylsuccinate lyase, EC 4.3.2.2
   N6-(1,2-Dicarboxyethyl)-AMP <=> AMP + Fumarate  (cytosol)
   Genes: WP_068756126.1

3. Adenylosuccinate lyase, EC 4.3.2.2
   (S)-2-[5-Amino-1-(5-phospho-D-ribosyl)imidazole-4-carboxamido]succinate <=> 5-Amino-1-(5-Phospho-D-ribosyl)imidazole-4-carboxamide + Fumarate  (cytosol)
   Genes: WP_068756126.1

4. Phosphoribosylaminoimidazolecarboxamide formyltransferase, EC 2.1.2.3
   10-Formyltetrahydrofolate + 5-Amino-1-(5-Phospho-D-ribosyl)imidazole-4-carboxamide <=> 5-Formamido-1-(5-phospho-D-ribosyl)imidazole-4-carboxamide + 5,6,7,8-Tetrahydrofolate  (cytosol)
   Genes: WP_068758562.1

5. IMP cyclohydrolase, EC 3.5.4.10
   H2O + IMP <=> 5-Formamido-1-(5-phospho-D-ribosyl)imidazole-4-carboxamide  (cytosol)
   Genes: WP_068758562.1

6. Phosphoribosylglycinamide formyltransferase, EC 2.1.2.2
   10-Formyltetrahydrofolate + N1-(5-Phospho-D-ribosyl)glycinamide <=> N2-Formyl-N1-(5-phospho-D-ribosyl)glycinamide + H+ + 5,6,7,8-Tetrahydrofolate  (cytosol)
   Genes: WP_083948426.1

7. Phosphoribosylformylglycinamidine synthase, EC 6.3.5.3
   ATP + N2-Formyl-N1-(5-phospho-D-ribosyl)glycinamide + L-Glutamine + H2O => ADP + 2-(Formamido)-N1-(5-phospho-D-ribosyl)acetamidine + L-Glutamate + H+ + Phosphate  (cytosol)
   Genes: WP_068753849.1 and WP_068753853.1

8. Phosphoribosylaminoimidazole synthase, EC 6.3.3.1
   ATP + 2-(Formamido)-N1-(5-phospho-D-ribosyl)acetamidine => ADP + 5-amino-1-(5-phospho-D-ribosyl)imidazole + 2 H+ + Phosphate  (cytosol)
   Genes: WP_068756523.1

9. Aspartate carbamoyltransferase, EC 2.1.3.2
   L-Aspartate + Carbamoyl phosphate => N-Carbamoyl-L-aspartate + H+ + Phosphate  (cytosol)
   Genes: WP_068756980.1

10. Dihydroorotase, EC 3.5.2.3
   (S)-Dihydroorotate + H2O <=> N-Carbamoyl-L-aspartate + H+  (cytosol)
   Genes: WP_068756982.1

11. CTP synthase (glutamine), EC 6.3.4.2
   ATP + L-Glutamine + H2O + UTP => ADP + CTP + L-Glutamate + 2 H+ + Phosphate  (cytosol)
   Genes: WP_068757263.1

12. Dihydoorotic acid dehydrogenase (quinone8)
   (S)-Dihydroorotate + Ubiquinone-8 => Orotate + Ubiquinol-8  (cytosol)
   Genes: WP_068752929.1

13. Orotate phosphoribosyltransferase, EC 2.4.2.10
   Orotidine 5'-phosphate + Diphosphate <=> Orotate + 5-Phospho-alpha-D-ribose 1-diphosphate  (cytosol)
   Genes: WP_068756137.1

14. Glutamine phosphoribosyldiphosphate amidotransferase, EC 2.4.2.14
   L-Glutamine + H2O + 5-Phospho-alpha-D-ribose 1-diphosphate => L-Glutamate + Diphosphate + 5-Phospho-beta-D-ribosylamine  (cytosol)
   Genes: WP_068756525.1 or WP_068757188.1

15. Phosphoribosylglycinamide synthase, EC 6.3.4.13
   ATP + Glycine + 5-Phospho-beta-D-ribosylamine <=> ADP + N1-(5-Phospho-D-ribosyl)glycinamide + H+ + Phosphate  (cytosol)
   Genes: WP_068756128.1

16. Dihydroorotic acid (menaquinone-8)
   (S)-Dihydroorotate + Menaquinone 8 => Menaquinol 8 + Orotate  (cytosol)
   Genes: WP_068752929.1 or (WP_068756986.1 and WP_068756988.1)

17. IMP dehydrogenase, EC 1.1.1.205
   H2O + IMP + NAD+ => H+ + NADH + Xanthosine 5'-phosphate  (cytosol)
   Genes: WP_068752916.1 or WP_068756825.1 or WP_068758613.1 or (WP_068756823.1 and WP_068756825.1 and WP_068758458.1)

18. GMP synthase, EC 6.3.5.2
   ATP + L-Glutamine + H2O + Xanthosine 5'-phosphate => AMP + L-Glutamate + GMP + 2 H+ + Diphosphate  (cytosol)
   Genes: WP_068756838.1

19. Orotidine-5'-phosphate decarboxylase, EC 4.1.1.23
   H+ + Orotidine 5'-phosphate => CO2 + UMP  (cytosol)
   Genes: WP_068756990.1

20. Phosphoribosylaminoimidazolesuccinocarboxamide synthase, EC 6.3.2.6
   5-amino-1-(5-phospho-D-ribosyl)imidazole-4-carboxylate + L-Aspartate + ATP => (S)-2-[5-Amino-1-(5-phospho-D-ribosyl)imidazole-4-carboxamido]succinate + ADP + H+ + Phosphate  (cytosol)
   Genes: WP_068756124.1